L-tryptophan biosynthesis in Puia dinghuensis

Class: Amino-acid biosynthesis. Proteins placed by automatic annotation (unreviewed entries).

Sub-pathway: L-tryptophan from chorismate
Step 2 of 5: anthranilate phosphoribosyltransferase (EC 2.4.2.18). Genes: trpD (GCM10011511_13230, A0A8J2UAV0)
  N-(5-phospho-beta-D-ribosyl)anthranilate + diphosphate = 5-phospho-alpha-D-ribose 1-diphosphate + anthranilate [RHEA:11768]
Step 3 of 5: phosphoribosylanthranilate isomerase (EC 5.3.1.24). Genes: trpF (GCM10011511_13210, A0A8J2UB71)
  N-(5-phospho-beta-D-ribosyl)anthranilate = 1-(2-carboxyphenylamino)-1-deoxy-D-ribulose 5-phosphate [RHEA:21540]
Step 4 of 5: indole-3-glycerol-phosphate synthase (EC 4.1.1.48). Genes: trpC (GCM10011511_13220, A0A8J2XQ92)
  1-(2-carboxyphenylamino)-1-deoxy-D-ribulose 5-phosphate + H(+) = (1S,2R)-1-C-(indol-3-yl)glycerol 3-phosphate + CO2 + H2O [RHEA:23476]
Step 5 of 5: tryptophan synthase (EC 4.2.1.20). Genes: trpA (GCM10011511_13190, A0A8J2XRZ9), trpB (GCM10011511_13200, A0A8J2XSI3)
  (1S,2R)-1-C-(indol-3-yl)glycerol 3-phosphate + L-serine = D-glyceraldehyde 3-phosphate + L-tryptophan + H2O [RHEA:10532]
